Murein Biosynthesis in Alicyclobacillus mali NBRC 102425
Subsystem of EMBL GEMs Alicyclobacillus mali NBRC 102425, a genome-scale metabolic model of Alicyclobacillus mali NBRC 102425. It holds 6 reactions and 5 genes.
The model file names no subsystems; reactions are grouped by the subsystem or pathway that their identifiers have in BiGG, VMH, KEGG or MetaCyc, so a group may be only a fragment of its pathway.

1. Murein D,D-carboxypeptidase (murein5p4p) (periplasm), EC 3.4.16.4
   H2O + Two linked disacharide pentapeptide and tetrapeptide murein units (uncrosslinked, middle of chain) => D-Alanine + Two linked disacharide tetrapeptide murein units (uncrosslinked, middle of chain)  (periplasm)

2. Murein polymerizing transglycosylase
   2 Undecaprenyl-diphospho-N-acetylmuramoyl-(N-acetylglucosamine)-L-ala-D-glu-meso-2,6-diaminopimeloyl-D-ala-D-ala [cytosol] => 2 H+ [cytosol] + 2 Undecaprenyl diphosphate [cytosol] + Two linked disacharide pentapeptide murein units (uncrosslinked, middle of chain) [periplasm]
   Genes: WP_067846755.1 or WP_067849998.1 or WP_067850732.1

3. Murein crosslinking transpeptidase 1A:(A2pm->D-ala) (periplasm)
   Two linked disacharide pentapeptide murein units (uncrosslinked, middle of chain) => D-Alanine + Two disacharide linked murein units, pentapeptide crosslinked tetrapeptide (A2pm->D-ala) (middle of chain)  (periplasm)
   Genes: WP_067847090.1 or WP_067847434.1 or WP_067850732.1

4. Murein polymerizing transglycosylase 2 (three linked units)
   Undecaprenyl-diphospho-N-acetylmuramoyl-(N-acetylglucosamine)-L-ala-D-glu-meso-2,6-diaminopimeloyl-D-ala-D-ala [cytosol] + Two linked disacharide pentapeptide murein units (uncrosslinked, middle of chain) [periplasm] => H+ [cytosol] + Undecaprenyl diphosphate [cytosol] + Three linked disacharide pentapeptide murein units (uncrosslinked, middle of chain) [periplasm]
   Genes: WP_067850732.1

5. Murein crosslinking transpeptidase 1A:(A2pm->D-ala) (periplasm)
   Three linked disacharide pentapeptide murein units (uncrosslinked, middle of chain) => 2 D-Alanine + Three disacharide linked murein units (pentapeptide crosslinked tetrapeptide (A2pm->D-ala) tetrapeptide corsslinked tetrapeptide (A2pm->D-ala)) (middle of chain)  (periplasm)
   Genes: WP_067847090.1 or WP_067847434.1 or WP_067850732.1

6. Murein D,D-carboxypeptidase (murein5px4px4p) (periplasm), EC 3.4.16.4
   H2O + Three disacharide linked murein units (pentapeptide crosslinked tetrapeptide (A2pm->D-ala) tetrapeptide corsslinked tetrapeptide (A2pm->D-ala)) (middle of chain) => D-Alanine + Three disacharide linked murein units (tetrapeptide crosslinked tetrapeptide (A2pm->D-ala) & tetrapeptide corsslinked tetrapeptide (A2pm->D-ala)) (middle of chain)  (periplasm)

Genes: WP_067847090.1, WP_067847434.1, WP_067850732.1, WP_067846755.1, WP_067849998.1